UMP biosynthesis via salvage pathway in Natronomonas salsuginis

Class: Pyrimidine metabolism. Proteins placed by automatic annotation (unreviewed entries).

Sub-pathway: uracil from uridine (phosphorylase route)
Step 1 of 1: uridine phosphorylase (EC 2.4.2.3); pyrimidine-nucleoside phosphorylase (EC 2.4.2.2). Genes: udp (DM868_08135, A0A4U5JB55)
  uridine + phosphate = alpha-D-ribose 1-phosphate + uracil [RHEA:24388]

Sub-pathway: UMP from uracil
Step 1 of 1: uracil phosphoribosyltransferase (EC 2.4.2.9). Genes: upp (DM868_07465, A0A4U5JDI5)
  UMP + diphosphate = 5-phospho-alpha-D-ribose 1-diphosphate + uracil [RHEA:13017]
